Organism: Gonapodya prolifera JEL478. Proteins placed by automatic annotation (unreviewed entries).

Sub-pathway: N(2)-acetyl-L-ornithine from L-glutamate
Step 1 of 4: amino-acid N-acetyltransferase (EC 2.3.1.1). Genes: M427DRAFT_135250 (A0A139AFU7)
  L-glutamate + acetyl-CoA = N-acetyl-L-glutamate + CoA + H(+) [RHEA:24292]
Step 1 of 4: amino-acid N-acetyltransferase (EC 2.3.1.1); glutamate N-acetyltransferase (EC 2.3.1.35). Genes: M427DRAFT_106727 (A0A139B043)
  L-glutamate + acetyl-CoA = N-acetyl-L-glutamate + CoA + H(+) [RHEA:24292]
  N(2)-acetyl-L-ornithine + L-glutamate = N-acetyl-L-glutamate + L-ornithine [RHEA:15349]
Step 2 of 4: acetylglutamate kinase (EC 2.7.2.8). Genes: M427DRAFT_124372 (A0A139ACW0)
  N-acetyl-L-glutamate + ATP = N-acetyl-L-glutamyl 5-phosphate + ADP [RHEA:14629]

Not placed at a step:
Other members. Genes: M427DRAFT_114009 (A0A139A6Q2), M427DRAFT_57734 (A0A139ABQ4), M427DRAFT_68697 (A0A139AJI8)

Pathway: L-arginine biosynthesis (amino-acid biosynthesis) in Gonapodya prolifera JEL478.
